A KEGG organism pathway
Organism: Pyrobaculum ferrireducens (Prokaryotes > Archaea > Thermoproteota > Pyrobaculum)
The steps and any description are KEGG's general ones. This genome's genes are matched to them by orthology.

Reactions
* 4-Aminobutanoate <=> Succinate semialdehyde. 4-Aminobutanoate + 2-Oxoglutarate <=> Succinate semialdehyde + L-Glutamate (R01648, EC 2.6.1.19). Catalysed by 4-aminobutyrate aminotransferase: P186_0115.
* L-Glutamate <=> Ammonia + 2-Oxoglutarate. L-Glutamate + NAD+ + H2O <=> 2-Oxoglutarate + Ammonia + NADH + H+ (R00243, EC 1.4.1.2). Catalysed by glutamate dehydrogenase: P186_0612.
* L-Glutamate <=> Ammonia + 2-Oxoglutarate. L-Glutamate + NADP+ + H2O <=> 2-Oxoglutarate + Ammonia + NADPH + H+ (R00248, EC 1.4.1.13). Catalysed by glutamate synthase (NADPH) small chain: P186_1533.
* L-Glutamine + 2-Oxoglutarate => L-Glutamate. 2 L-Glutamate + NADP+ <=> L-Glutamine + 2-Oxoglutarate + NADPH + H+ (R00114, EC 1.4.1.13). Catalysed by glutamate synthase (NADPH) small chain: P186_1533.
* L-Glutamate => L-Glutamine. ATP + L-Glutamate + Ammonia <=> ADP + Orthophosphate + L-Glutamine (R00253, EC 6.3.1.2). Catalysed by glutamine synthetase: P186_1728.
* L-Glutamine => Ammonia + L-Glutamate. L-Glutamine + H2O <=> L-Glutamate + Ammonia (R00256, EC 3.5.1.2, 6.3.5.5). Catalysed by carbamoyl-phosphate synthase large subunit: P186_2396; carbamoyl-phosphate synthase small subunit: P186_2395; phosphoribosylformylglycinamidine synthase subunit PurQ / glutaminase: P186_0975.
* L-Glutamine => Carbamoyl phosphate. 2 ATP + L-Glutamine + HCO3- + H2O <=> 2 ADP + Orthophosphate + L-Glutamate + Carbamoyl phosphate (R00575, EC 6.3.5.5). Catalysed by carbamoyl-phosphate synthase large subunit: P186_2396; carbamoyl-phosphate synthase small subunit: P186_2395.
* L-Glutamine => D-Glucosamine 6-phosphate. L-Glutamine + D-Fructose 6-phosphate <=> L-Glutamate + D-Glucosamine 6-phosphate (R00768, EC 2.6.1.16). Catalysed by glutamine---fructose-6-phosphate transaminase (isomerizing): P186_1490.
* L-Glutamine => 5-Phosphoribosylamine. 5-Phosphoribosylamine + Diphosphate + L-Glutamate <=> L-Glutamine + 5-Phospho-alpha-D-ribose 1-diphosphate + H2O (R01072, EC 2.4.2.14). Catalysed by amidophosphoribosyltransferase: P186_0971, P186_0978.
* L-Aspartate <=> Oxaloacetate. L-Aspartate + 2-Oxoglutarate <=> Oxaloacetate + L-Glutamate (R00355, EC 2.6.1.1). Catalysed by aspartate aminotransferase: P186_0208, P186_0478.
* L-Asparagine => L-Aspartate. L-Asparagine + H2O <=> L-Aspartate + Ammonia (R00485, EC 3.5.1.1). Catalysed by L-asparaginase / beta-aspartyl-peptidase: P186_0491.
* L-Aspartate <=> L-Asparagine. ATP + L-Aspartate + L-Glutamine + H2O <=> AMP + Diphosphate + L-Asparagine + L-Glutamate (R00578, EC 6.3.5.4). Catalysed by asparagine synthase (glutamine-hydrolysing): P186_1703.
* L-Aspartate => N6-(1,2-Dicarboxyethyl)-AMP. GTP + IMP + L-Aspartate <=> GDP + Orthophosphate + N6-(1,2-Dicarboxyethyl)-AMP (R01135, EC 6.3.4.4). Catalysed by adenylosuccinate synthase: P186_2417.
* N6-(1,2-Dicarboxyethyl)-AMP => Fumarate. N6-(1,2-Dicarboxyethyl)-AMP <=> Fumarate + AMP (R01083, EC 4.3.2.2). Catalysed by adenylosuccinate lyase: P186_2415.
* L-Aspartate => N-Carbamoyl-L-aspartate. Carbamoyl phosphate + L-Aspartate <=> Orthophosphate + N-Carbamoyl-L-aspartate (R01397, EC 2.1.3.2). Catalysed by aspartate carbamoyltransferase catalytic subunit: P186_2257; aspartate carbamoyltransferase regulatory subunit: P186_1335.
* L-Aspartate => N-(L-Arginino)succinate. ATP + L-Citrulline + L-Aspartate <=> AMP + Diphosphate + N-(L-Arginino)succinate (R01954, EC 6.3.4.5). Catalysed by argininosuccinate synthase: P186_1630.
* N-(L-Arginino)succinate => Fumarate. N-(L-Arginino)succinate <=> Fumarate + L-Arginine (R01086, EC 4.3.2.1). Catalysed by argininosuccinate lyase: P186_1628.

The pathway described above: Alanine, aspartate and glutamate metabolism - Pyrobaculum ferrireducens
KEGG pathway pyr00250
Class: Metabolism > Amino acid metabolism
